A KEGG organism pathway
Organism: Cyanothece sp. PCC 7425 (Prokaryotes > Bacteria > Cyanobacteriota > Cyanothece)
The steps and any description are KEGG's general ones. This genome's genes are matched to them by orthology.

## Reaction sequence 1
1. beta-D-Glucose 6-phosphate => D-Glucono-1,5-lactone 6-phosphate. beta-D-Glucose 6-phosphate + NADP+ <=> D-Glucono-1,5-lactone 6-phosphate + NADPH + H+ (R02736, EC 1.1.1.363, 1.1.1.49). Catalysed by glucose-6-phosphate 1-dehydrogenase: Cyan7425_3427. Alternatively: beta-D-Glucose 6-phosphate + NAD+ <=> D-Glucono-1,5-lactone 6-phosphate + NADH + H+ (R10907, EC 1.1.1.363). Catalysed by glucose-6-phosphate 1-dehydrogenase: Cyan7425_3427.
2. D-Glucono-1,5-lactone 6-phosphate => 6-Phospho-D-gluconate. D-Glucono-1,5-lactone 6-phosphate + H2O <=> 6-Phospho-D-gluconate (R02035, EC 3.1.1.31). Catalysed by 6-phosphogluconolactonase: Cyan7425_2709.
3. 6-Phospho-D-gluconate => D-Ribulose 5-phosphate. 6-Phospho-D-gluconate + NADP+ <=> D-Ribulose 5-phosphate + CO2 + NADPH + H+ (R01528, EC 1.1.1.44). Catalysed by 6-phosphogluconate dehydrogenase: Cyan7425_1582. Alternatively: 6-Phospho-D-gluconate + NAD+ <=> D-Ribulose 5-phosphate + CO2 + NADH + H+ (R10221, EC 1.1.1.343). Catalysed by 6-phosphogluconate dehydrogenase: Cyan7425_1582.
4. D-Ribulose 5-phosphate <=> D-Xylulose 5-phosphate (R01529, EC 5.1.3.1). Catalysed by ribulose-phosphate 3-epimerase: Cyan7425_1996.
5. From the product of step 3: D-Ribulose 5-phosphate <=> D-Ribose 5-phosphate. D-Ribose 5-phosphate <=> D-Ribulose 5-phosphate (R01056, EC 5.3.1.6). Catalysed by ribose 5-phosphate isomerase A: Cyan7425_4885.
6. D-Ribose 5-phosphate + D-Xylulose 5-phosphate <=> Sedoheptulose 7-phosphate + D-Glyceraldehyde 3-phosphate. Sedoheptulose 7-phosphate + D-Glyceraldehyde 3-phosphate <=> D-Ribose 5-phosphate + D-Xylulose 5-phosphate (R01641, EC 2.2.1.1). Catalysed by transketolase: Cyan7425_4511.
7. Sedoheptulose 7-phosphate + D-Glyceraldehyde 3-phosphate <=> D-Erythrose 4-phosphate + D-Fructose 6-phosphate (R08575, EC 2.2.1.2). Catalysed by transaldolase: Cyan7425_2813, Cyan7425_3428.
8. D-Erythrose 4-phosphate + D-Xylulose 5-phosphate <=> D-Fructose 6-phosphate + D-Glyceraldehyde 3-phosphate. D-Fructose 6-phosphate + D-Glyceraldehyde 3-phosphate <=> D-Erythrose 4-phosphate + D-Xylulose 5-phosphate (R01067, EC 2.2.1.1). Catalysed by transketolase: Cyan7425_4511.
9. D-Fructose 6-phosphate <=> alpha-D-Glucose 6-phosphate. alpha-D-Glucose 6-phosphate <=> D-Fructose 6-phosphate (R13199, EC 5.3.1.9). Catalysed by glucose-6-phosphate isomerase: Cyan7425_0747.
10. alpha-D-Glucose 6-phosphate <=> beta-D-Glucose 6-phosphate (R02739, EC 5.3.1.9). Catalysed by glucose-6-phosphate isomerase: Cyan7425_0747.

## Reaction sequence 2 (genes listed for only part of it)
1. D-Ribulose 5-phosphate + Formaldehyde <=> D-arabino-Hex-3-ulose 6-phosphate. Reaction R05338. No gene is listed for this step.
2. D-arabino-Hex-3-ulose 6-phosphate <=> D-Fructose 6-phosphate. Reaction R05339. No gene is listed for this step.
3. D-Fructose 6-phosphate => D-Fructose 1,6-bisphosphate. ATP + D-Fructose 6-phosphate <=> ADP + D-Fructose 1,6-bisphosphate (R00756, EC 2.7.1.11). Catalysed by ATP-dependent phosphofructokinase / diphosphate-dependent phosphofructokinase: Cyan7425_2651, Cyan7425_4626.
4. D-Fructose 1,6-bisphosphate <=> D-Glyceraldehyde 3-phosphate. D-Fructose 1,6-bisphosphate <=> Glycerone phosphate + D-Glyceraldehyde 3-phosphate (R01068, EC 4.1.2.13). Catalysed by fructose-bisphosphate aldolase, class I: Cyan7425_2028; fructose-bisphosphate aldolase, class II: Cyan7425_2029.

## Further reactions
  2-Dehydro-3-deoxy-6-phospho-D-gluconate <=> D-Glyceraldehyde 3-phosphate + Pyruvate (R05605, EC 4.1.2.14). Catalysed by 2-dehydro-3-deoxyphosphogluconate aldolase / (4S)-4-hydroxy-2-oxoglutarate aldolase: Cyan7425_4279.
  D-Ribose 5-phosphate <=> 5-Phospho-alpha-D-ribose 1-diphosphate. ATP + D-Ribose 5-phosphate <=> AMP + 5-Phospho-alpha-D-ribose 1-diphosphate (R01049, EC 2.7.6.1). Catalysed by ribose-phosphate pyrophosphokinase: Cyan7425_4733.
  D-Xylulose 5-phosphate => D-Glyceraldehyde 3-phosphate. D-Xylulose 5-phosphate + Orthophosphate <=> Acetyl phosphate + D-Glyceraldehyde 3-phosphate + H2O (R01621, EC 4.1.2.9). Catalysed by xylulose-5-phosphate/fructose-6-phosphate phosphoketolase: Cyan7425_1849, Cyan7425_2009.
  D-Fructose 6-phosphate <=> D-Fructose 1,6-bisphosphate. Diphosphate + D-Fructose 6-phosphate <=> Orthophosphate + D-Fructose 1,6-bisphosphate (R00764, EC 2.7.1.90). Catalysed by ATP-dependent phosphofructokinase / diphosphate-dependent phosphofructokinase: Cyan7425_2651, Cyan7425_4626.
  D-Fructose 1,6-bisphosphate => D-Fructose 6-phosphate. D-Fructose 1,6-bisphosphate + H2O <=> D-Fructose 6-phosphate + Orthophosphate (R00762, EC 3.1.3.11). Catalysed by fructose-1,6-bisphosphatase I: Cyan7425_3429; fructose-1,6-bisphosphatase II / sedoheptulose-1,7-bisphosphatase: Cyan7425_3502.
  alpha-D-Glucose 6-phosphate <=> beta-D-Fructose 6-phosphate (R02740, EC 5.3.1.9). Catalysed by glucose-6-phosphate isomerase: Cyan7425_0747.
  D-Gluconic acid => 6-Phospho-D-gluconate. ATP + D-Gluconic acid <=> ADP + 6-Phospho-D-gluconate (R01737, EC 2.7.1.12). Catalysed by gluconokinase: Cyan7425_0770.
  alpha-D-Ribose 1-phosphate <=> D-Ribose 5-phosphate (R01057, EC 5.4.2.2). Catalysed by phosphoglucomutase: Cyan7425_0424.
  beta-D-Glucose <=> D-Glucono-1,5-lactone. beta-D-Glucose + NAD+ <=> D-Glucono-1,5-lactone + NADH + H+ (R01520, EC 1.1.1.47). Catalysed by glucose 1-dehydrogenase: Cyan7425_1811, Cyan7425_4436.
  beta-D-Glucose <=> D-Glucono-1,5-lactone. beta-D-Glucose + NADP+ <=> D-Glucono-1,5-lactone + NADPH + H+ (R01521, EC 1.1.1.47). Catalysed by glucose 1-dehydrogenase: Cyan7425_1811, Cyan7425_4436.
  2-Deoxy-D-ribose 5-phosphate <=> D-Glyceraldehyde 3-phosphate. 2-Deoxy-D-ribose 5-phosphate <=> D-Glyceraldehyde 3-phosphate + Acetaldehyde (R01066, EC 4.1.2.4). Catalysed by deoxyribose-phosphate aldolase: Cyan7425_0977.

This pathway is Pentose phosphate pathway - Cyanothece sp. PCC 7425.
KEGG pathway cyn00030
Class: Metabolism > Carbohydrate metabolism

The pentose phosphate pathway is a process of glucose turnover that produces NADPH as reducing equivalents and pentoses as essential parts of nucleotides. There are two different phases in the pathway. One is irreversible oxidative phase in which glucose-6P is converted to ribulose-5P by oxidative decarboxylation, and NADPH is generated. The other is reversible non-oxidative phase in which phosphorylated sugars are interconverted to generate xylulose-5P, ribulose-5P, and ribose-5P. Phosphoribosyl pyrophosphate (PRPP) formed from ribose-5P is an activated compound used in the biosynthesis of histidine and purine/pyrimidine nucleotides. This pathway map also shows the Entner-Doudoroff pathway where 6-P-gluconate is dehydrated and then cleaved into pyruvate and glyceraldehyde-3P.

## Modules complete in this genome
  Pentose phosphate pathway (Pentose phosphate cycle) (M00004)
  PRPP biosynthesis, ribose-5P => PRPP (M00005)
  Pentose phosphate pathway, oxidative phase, glucose-6P => ribulose-5P (M00006)
  Pentose phosphate pathway, non-oxidative phase, fructose-6P => ribose-5P (M00007)
